MapMan bin: Protein homeostasis > protein quality control > cytosolic  Hsp70 chaperone system > co-chaperone (Hsp40)
Species: Chara braunii
Database: MapMan bin assignment (PLAZA 5.0)
Identifier: 19.1.5.2
Parent bin: Protein homeostasis > protein quality control > cytosolic  Hsp70 chaperone system

Genes assigned to this bin (3):
- CBR_g18990
- CBR_g36384
- CBR_g50001
